Clusters of the STRING functional association network
Organism: Bradyrhizobium elkanii
Each line gives the genes, then the name.

rpmA, rplL, fusA, rplQ, rplS -> Mixed, incl. EFG, domain V, and Ribosomal protein L7/L12, C-terminal/adaptor protein ClpS-like
KIU53435.1, KIU53436.1, KIU52655.1, KIU52656.1, KIU51214.1, KIU51296.1, KIU50125.1, KIU49523.1, KIU49524.1, KIU48987.1, KIU47357.1, phoB, KIU46028.1, KIU44988.1, KIU44989.1, KIU44817.1, KIU44818.1, KIU44060.1, KIU44061.1, KIU43299.1, KIU43300.1, KIU43339.1 -> Transcriptional regulatory protein, C terminal, and His Kinase A (phosphoacceptor) domain
KIU53435.1, KIU53436.1, KIU52655.1, KIU52656.1, KIU50125.1, KIU48987.1, KIU47357.1, phoB, KIU46028.1, KIU44988.1, KIU44989.1, KIU43299.1, KIU43300.1, KIU43339.1 -> Mixed, incl. Two-component sensor kinase N-terminal, and Transcriptional regulatory protein, C terminal
KIU53435.1, KIU53436.1, KIU52655.1, KIU52656.1, KIU46028.1, KIU43339.1 -> Mixed, incl. Two-component sensor kinase N-terminal, and Transcriptional regulatory protein, C terminal
KIU49901.1, KIU49919.1, KIU48715.1, KIU48716.1, KIU48717.1 -> Helix_turn_helix, Lux Regulon, and Phosphorelay sensor kinase activity
KIU52451.1, KIU52456.1, KIU50053.1, KIU49869.1, KIU48120.1, KIU46480.1 -> Signal transduction histidine kinase, HWE region, and Signal transduction response regulator, receiver domain
KIU48259.1, ntrB, ntrC, KIU48262.1, ntrX -> Sigma-54 interaction domain, conserved site, and DUS-like, FMN-binding domain
KIU52370.1, KIU51800.1, KIU51100.1, KIU50354.1, KIU50120.1, KIU49914.1, KIU49171.1, KIU48111.1, KIU48057.1, KIU47210.1, KIU46907.1, KIU45996.1, KIU43013.1 -> Diguanylate cyclase activity, and Cyclic-guanylate-specific phosphodiesterase activity
KIU49171.1, KIU48111.1, KIU47210.1, KIU46907.1, KIU43013.1 -> Mixed, incl. Negative regulation of single-species biofilm formation, and Bacterial signalling protein N terminal repeat
KIU53058.1, KIU52866.1, KIU52111.1, KIU50068.1, KIU50124.1, KIU49867.1, KIU49499.1, KIU49528.1, KIU47286.1, KIU46862.1, KIU46412.1, KIU45858.1, KIU45876.1, KIU44687.1, KIU45020.1, KIU43895.1, KIU43936.1, KIU44032.1, KIU44200.1, KIU43082.1, KIU43147.1, KIU43250.1, KIU43361.1, KIU43413.1, KIU43502.1 -> Adenylyl- / guanylyl cyclase, catalytic domain, and Cyclic nucleotide-binding, conserved site
KIU50068.1, KIU50124.1, KIU49867.1, KIU49499.1, KIU46412.1, KIU45858.1, KIU45020.1, KIU43895.1, KIU43936.1, KIU44200.1, KIU43082.1, KIU43361.1, KIU43413.1, KIU43502.1 -> Adenylyl- / guanylyl cyclase, catalytic domain, and Cyclic nucleotide-binding, conserved site
rpmB, rpmE, rplT, rpmI, rpmF, rpmG -> L28p-like, and Zinc-binding ribosomal protein
KIU49867.1, KIU49499.1, KIU45858.1, KIU44200.1, KIU43361.1, KIU43413.1 -> Adenylate cyclase activity, and Cyclic nucleotide-binding, conserved site
KIU50068.1, KIU45020.1, KIU43936.1, KIU43082.1, KIU43502.1 -> Adenylyl cyclase class-3/4/guanylyl cyclase
KIU46862.1, KIU45876.1, KIU44687.1, KIU44032.1, KIU43250.1 -> AAA ATPase domain, and Transcriptional regulatory protein, C terminal
KIU53906.1, KIU53396.1, KIU52233.1, KIU52262.1, KIU52132.1, KIU52085.1, KIU51403.1, KIU50336.1, KIU49769.1, KIU49526.1, KIU49000.1, KIU48646.1, KIU48647.1, KIU47163.1, KIU45474.1, KIU44780.1, KIU44893.1, KIU43864.1, KIU43865.1, KIU43452.1, KIU43532.1 -> Helix_turn_helix, Lux Regulon, and Signal transduction histidine kinase, subgroup 3, dimerisation and phosphoacceptor domain
KIU52132.1, KIU49526.1, KIU49000.1, KIU48646.1, KIU48647.1, KIU45474.1, KIU44780.1, KIU43864.1, KIU43865.1, KIU43452.1, KIU43532.1 -> Transcription regulator LuxR, C-terminal, and Signal transduction histidine kinase, subgroup 3, dimerisation and phosphoacceptor domain
KIU49526.1, KIU48646.1, KIU48647.1, KIU43864.1, KIU43865.1, KIU43452.1 -> Histidine kinase, and Transcription regulator LuxR, C-terminal
KIU53906.1, KIU53396.1, KIU52262.1, KIU50336.1, KIU44893.1 -> Acetyltransferase (GNAT) domain, and Autoinducer binding domain
KIU44154.1, KIU44155.1, kdpC, kdpB, kdpA, KIU44159.1 -> P-type potassium transmembrane transporter activity, and Sensor protein KdpD, transmembrane domain
KIU53956.1, KIU51080.1, KIU49152.1, KIU48370.1, KIU46956.1 -> Helix_turn_helix, mercury resistance, and C-5 methylation of cytosine
KIU44033.1, KIU44034.1, KIU44035.1, KIU44296.1, KIU44037.1 -> Mixed, incl. Enoyl-(Acyl carrier protein) reductase, and Signal transduction response regulator, receiver domain
KIU51988.1, KIU51973.1, KIU51400.1, KIU51401.1, KIU51402.1, KIU50054.1, KIU48003.1, KIU45187.1, KIU45355.1, KIU45356.1, frc, KIU45543.1 -> Mixed, incl. Crp-like helix-turn-helix domain, and Oxalate/formate antiporter
KIU51988.1, KIU51973.1, KIU45187.1, KIU45355.1, KIU45356.1, frc, KIU45543.1 -> Mixed, incl. Oxalate/formate antiporter, and Double Cache domain 1
KIU51400.1, KIU51401.1, KIU51402.1, KIU50054.1, KIU48003.1 -> Crp-like helix-turn-helix domain, and Methylglyoxal catabolic process to lactate
KIU54283.1, KIU54039.1, KIU53353.1, KIU53007.1, KIU52642.1, KIU52643.1, KIU52644.1, KIU52647.1, KIU52569.1, KIU52458.1, KIU52352.1, KIU52222.1, KIU52116.1, KIU52117.1, KIU52118.1, KIU51983.1, KIU51830.1, KIU51476.1, KIU51229.1, KIU50862.1, KIU49999.1, KIU50000.1, KIU50016.1, KIU49810.1, KIU49860.1, KIU49456.1, KIU49153.1, KIU49210.1, KIU49316.1, KIU49242.1, KIU47552.1, KIU47152.1, KIU47313.1, KIU47386.1, KIU47317.1, KIU47318.1, KIU47328.1, KIU46711.1, KIU46833.1, KIU46328.1, KIU46349.1, KIU46430.1, KIU46431.1, KIU45744.1, KIU45759.1, KIU46050.1, KIU45915.1, KIU45918.1, KIU44554.1, KIU44642.1, KIU44933.1, KIU44276.1, KIU43989.1, KIU44110.1, KIU42997.1, KIU43384.1, KIU43621.1, KIU43405.1, KIU43436.1 -> Mostly uncharacterized, incl. Nucleoid, and SNase-like, OB-fold superfamily
KIU54283.1, KIU54039.1, KIU53353.1, KIU53007.1, KIU52642.1, KIU52643.1, KIU52644.1, KIU52647.1, KIU52569.1, KIU52458.1, KIU52352.1, KIU52222.1, KIU51983.1, KIU51830.1, KIU51476.1, KIU51229.1, KIU50862.1, KIU49999.1, KIU50000.1, KIU50016.1, KIU49810.1, KIU49860.1, KIU49456.1, KIU49153.1, KIU49210.1, KIU49316.1, KIU49242.1, KIU47552.1, KIU47152.1, KIU47313.1, KIU47386.1, KIU47317.1, KIU47318.1, KIU47328.1, KIU46711.1, KIU46833.1, KIU46328.1, KIU46349.1, KIU45744.1, KIU45759.1, KIU46050.1, KIU45915.1, KIU45918.1, KIU44554.1, KIU44642.1, KIU44933.1, KIU44276.1, KIU43989.1, KIU44110.1, KIU42997.1, KIU43384.1, KIU43621.1, KIU43405.1, KIU43436.1 -> Mostly uncharacterized, incl. Nucleoid, and Tetratricopeptide repeat
KIU54283.1, KIU54039.1, KIU53353.1, KIU53007.1, KIU52647.1, KIU52569.1, KIU52458.1, KIU52352.1, KIU52222.1, KIU51983.1, KIU51830.1, KIU51476.1, KIU51229.1, KIU50862.1, KIU49999.1, KIU50000.1, KIU50016.1, KIU49810.1, KIU49860.1, KIU49456.1, KIU49153.1, KIU49210.1, KIU49316.1, KIU49242.1, KIU47552.1, KIU47152.1, KIU47313.1, KIU47328.1, KIU46711.1, KIU46833.1, KIU46328.1, KIU46349.1, KIU45744.1, KIU45759.1, KIU46050.1, KIU45915.1, KIU45918.1, KIU44554.1, KIU44642.1, KIU44933.1, KIU44276.1, KIU43989.1, KIU42997.1, KIU43384.1, KIU43621.1, KIU43405.1, KIU43436.1 -> Mostly uncharacterized, incl. Nucleoid, and Tetratricopeptide repeat
KIU54283.1, KIU54039.1, KIU53353.1, KIU53007.1, KIU52647.1, KIU52569.1, KIU52458.1, KIU52352.1, KIU52222.1, KIU51830.1, KIU51476.1, KIU51229.1, KIU50862.1, KIU50016.1, KIU49810.1, KIU49860.1, KIU49456.1, KIU49153.1, KIU49210.1, KIU49316.1, KIU49242.1, KIU47552.1, KIU47152.1, KIU47313.1, KIU47328.1, KIU46711.1, KIU46833.1, KIU45744.1, KIU45759.1, KIU46050.1, KIU45915.1, KIU45918.1, KIU44554.1, KIU44642.1, KIU44933.1, KIU44276.1, KIU43989.1, KIU43384.1, KIU43405.1, KIU43436.1 -> Mostly uncharacterized, incl. Single-strand binding protein family, and Tetracyclin repressor-like, C-terminal domain superfamily
KIU54039.1, KIU53353.1, KIU53007.1, KIU52647.1, KIU52569.1, KIU52458.1, KIU52352.1, KIU52222.1, KIU51830.1, KIU51476.1, KIU51229.1, KIU50016.1, KIU49810.1, KIU49456.1, KIU49153.1, KIU49210.1, KIU49316.1, KIU47552.1, KIU47152.1, KIU47313.1, KIU47328.1, KIU46711.1, KIU46833.1, KIU45744.1, KIU45759.1, KIU46050.1, KIU45915.1, KIU45918.1, KIU44642.1, KIU44933.1, KIU44276.1, KIU43989.1, KIU43384.1, KIU43405.1, KIU43436.1 -> Mostly uncharacterized, incl. Single-strand binding protein family, and Tetracyclin repressor-like, C-terminal domain superfamily
KIU54039.1, KIU53353.1, KIU53007.1, KIU52647.1, KIU52458.1, KIU52352.1, KIU52222.1, KIU51830.1, KIU51476.1, KIU51229.1, KIU49810.1, KIU49456.1, KIU49153.1, KIU49210.1, KIU47552.1, KIU47152.1, KIU47313.1, KIU47328.1, KIU46711.1, KIU46833.1, KIU45744.1, KIU45759.1, KIU46050.1, KIU45915.1, KIU45918.1, KIU44642.1, KIU44276.1, KIU43989.1, KIU43436.1 -> Mostly uncharacterized, incl. Single-strand binding protein family, and Tetracyclin repressor-like, C-terminal domain superfamily
KIU54039.1, KIU53353.1, KIU53007.1, KIU52647.1, KIU52458.1, KIU51830.1, KIU51476.1, KIU51229.1, KIU49810.1, KIU49456.1, KIU49153.1, KIU49210.1, KIU47552.1, KIU47313.1, KIU47328.1, KIU46833.1, KIU45744.1, KIU45759.1, KIU46050.1, KIU45915.1, KIU44642.1, KIU43989.1 -> Mixed, incl. Single-strand binding protein family, and Tetracyclin repressor-like, C-terminal domain superfamily
KIU53007.1, KIU51476.1, KIU49810.1, KIU49456.1, KIU49153.1, KIU49210.1, KIU47328.1, KIU46833.1, KIU45744.1, KIU45759.1, KIU45915.1, KIU44642.1, KIU43989.1 -> Mostly uncharacterized, incl. Methyltransferase FkbM domain, and SNase-like, OB-fold superfamily
KIU51476.1, KIU49153.1, KIU49210.1, KIU47328.1, KIU45744.1, KIU45915.1 -> Mixed, incl. Protein of unknown function DUF2336, and Papain-like cysteine peptidase superfamily
KIU53353.1, KIU52458.1, KIU51830.1, KIU47313.1, KIU46050.1 -> Mixed, incl. Protein histidine phosphatase activity, and Tetracyclin repressor-like, C-terminal domain (WHG)
KIU52352.1, KIU52222.1, KIU47152.1, KIU44276.1, KIU43436.1 -> Mixed, incl. Protein of unknown function DUF1036, and Transglutaminase-like cysteine peptidase, predicted
KIU52569.1, KIU50016.1, KIU49316.1, KIU43384.1, KIU43405.1 -> Mixed, incl. Polysaccharide biosynthesis protein, and Clp protease
KIU51983.1, KIU46328.1, KIU46349.1, KIU42997.1, KIU43621.1 -> Mixed, incl. Glyoxalase-like domain, and Suppression of phagosomal maturation
KIU54449.1, KIU54439.1, KIU54421.1, KIU54416.1, KIU53479.1, KIU53480.1, KIU53399.1, KIU53220.1, KIU53226.1, KIU51052.1, KIU51053.1, KIU51092.1, KIU44556.1 -> Mixed, incl. Chromatin remodeling, and Protein of unknown function (DUF3991)
KIU54439.1, KIU54421.1, KIU54416.1, KIU53399.1, KIU53220.1 -> Chromatin remodeling, and Protein of unknown function (DUF3991)
